L-tyrosine biosynthesis in Streptomyces hawaiiensis

Class: Amino-acid biosynthesis. Proteins placed by automatic annotation (unreviewed entries).

Sub-pathway: (4-hydroxyphenyl)pyruvate from prephenate (NAD(+) route)
Step 1 of 1: prephenate dehydrogenase (EC 1.3.1.12). Genes: CEB94_09310 (A0A6G5RAA6)
  prephenate + NAD(+) = 3-(4-hydroxyphenyl)pyruvate + CO2 + NADH [RHEA:13869]
